Flp/Tad pili in Salinicola tamaricis F01

Genome GCF_003006155.1 (Gammaproteobacteria); 2 of 12 orthologous groups present.

- CpaC, Flp/Tad pilus assembly secretin CpaC/RcpA (COG4964): CN538_RS08285 (WP_106419128.1, 444 aa)
- TadD, Flp/Tad pilus assembly pilotin TadD, contains TPR repeats (COG5010): CN538_RS08275 (WP_207233683.1, 272 aa)
Not found in this genome: CpaA (COG4960), CpaB (COG3745), CpaE (COG4963), CpaF (COG4962), Flp (COG3847), RcpB (COG6008), TadB (COG4965), TadC (COG2064), TadE (COG4961), TadF (COG6007)
